Organism: Arabidopsis thaliana. PlantSEED functional roles with their genes and reactions.

Plastidial ATP synthase alpha chain (EC 3.6.3.14) [plastid to thylakoid]
  genes: atpA (ATCG00120)
  ADP [inside] + Phosphate [inside] + 4 H+ [outside] <=> H2O [inside] + ATP [inside] + 3 H+ [inside]
Plastidial ATP synthase beta chain (EC 3.6.3.14) [plastid to thylakoid]
  genes: atpB (ATCG00480)
  ADP [inside] + Phosphate [inside] + 4 H+ [outside] <=> H2O [inside] + ATP [inside] + 3 H+ [inside]
Plastidial ATP synthase delta chain [plastid to thylakoid]
  genes: ATPD (AT4G09650)
  ADP [inside] + Phosphate [inside] + 4 H+ [outside] <=> H2O [inside] + ATP [inside] + 3 H+ [inside]
Plastidial ATP synthase epsilon chain [plastid to thylakoid]
  genes: atpE (ATCG00470)
  ADP [inside] + Phosphate [inside] + 4 H+ [outside] <=> H2O [inside] + ATP [inside] + 3 H+ [inside]
Plastidial ATP synthase gamma chain [plastid to thylakoid]
  genes: ATPC1 (AT4G04640), ATPC2 (AT1G15700)
  ADP [inside] + Phosphate [inside] + 4 H+ [outside] <=> H2O [inside] + ATP [inside] + 3 H+ [inside]

PlantSEED subsystem: F0F1-type ATP synthase (plastidial).
Class: Energy; Nucleic acids